A KEGG organism pathway
Organism: Natranaerofaba carboxydovora (Prokaryotes > Bacteria > Clostridia > Natranaerofaba)
The steps and any description are KEGG's general ones. This genome's genes are matched to them by orthology.

## Reactions
* 3-Hydroxy-3-(4-methylpent-3-en-1-yl)glutaryl-CoA => 7-Methyl-3-oxo-6-octenoyl-CoA. 3-Hydroxy-3-(4-methylpent-3-en-1-yl)glutaryl-CoA <=> 7-Methyl-3-oxo-6-octenoyl-CoA + Acetate (R08090, EC 4.1.3.4). Catalysed by hydroxymethylglutaryl-CoA lyase: yngG (ACONDI_02291).
* 7-Methyl-3-oxo-6-octenoyl-CoA => 5-Methylhex-4-enoyl-CoA. 7-Methyl-3-oxo-6-octenoyl-CoA + CoA <=> 5-Methylhex-4-enoyl-CoA + Acetyl-CoA (R08091, EC 2.3.1.16). Catalysed by acetyl-CoA acyltransferase: fadA (ACONDI_00830).
* 5-Methyl-3-oxo-4-hexenoyl-CoA => 3-Methylcrotonyl-CoA. 5-Methyl-3-oxo-4-hexenoyl-CoA + CoA <=> 3-Methylcrotonyl-CoA + Acetyl-CoA (R08095, EC 2.3.1.16). Catalysed by acetyl-CoA acyltransferase: fadA.

This pathway is Pinene, camphor and geraniol degradation - Natranaerofaba carboxydovora.
KEGG pathway ncd00907
Class: Metabolism > Metabolism of terpenoids and polyketides
